# Naphthalene degradation - Acidiferrobacter thiooxydans
KEGG pathway aty00626
Organism: Acidiferrobacter thiooxydans (Prokaryotes > Bacteria > other Gammaproteobacteria > Acidiferrobacter)
The steps and any description are KEGG's general ones. This genome's genes are matched to them by orthology.
Only part of this genome's gene assignments is listed here.
Class: Metabolism > Xenobiotics biodegradation and metabolism

## Reactions
- 1-Hydroxymethylnaphthalene => 1-Naphthaldehyde. 1-Hydroxymethylnaphthalene + NAD+ <=> 1-Naphthaldehyde + NADH + H+ (R06917, EC 1.1.1.1). Catalysed by S-(hydroxymethyl)glutathione dehydrogenase / alcohol dehydrogenase: A9R16_004560.
- (2-Naphthyl)methanol => 2-Naphthaldehyde. (2-Naphthyl)methanol + NAD+ <=> 2-Naphthaldehyde + NADH + H+ (R06927, EC 1.1.1.1). Catalysed by S-(hydroxymethyl)glutathione dehydrogenase / alcohol dehydrogenase: A9R16_004560.
